TRIP11: predicted functional interactions
Reactome functional interaction network. Organism: Homo sapiens.

- TRIP11 has a predicted functional interaction (classifier score) with ARF4 (0.89), ARL1 (0.89), ARNT (0.93), BET1 (0.89), CDC42 (0.89), GOLGA2 (0.89), USO1 (0.91).